AGORA2 Enterococcus durans IPLA 655: Aminosugar metabolism
Organism: Enterococcus durans IPLA 655
16 reactions and 24 genes.

1. N-Acetylglucosamine Kinase, EC 2.7.1.59
   N-acetyl-D-glucosamine + ATP -> N-acetyl-D-glucosamine 6-phosphate(2-) + ADP + H+  (cytosol)

2. Phosphoacetylglucosamine Mutase, EC 5.4.2.3
   N-acetyl-D-glucosamine 6-phosphate(2-) <-> N-Acetyl-D-glucosamine 1-phosphate  (cytosol)
   Genes: deoB or H318_RS29395

3. UDP-N-Acetylglucosamine Diphosphorylase, EC 2.7.7.23
   N-Acetyl-D-glucosamine 1-phosphate + H+ + UTP -> Diphosphate + UDP-N-acetyl-alpha-D-glucosamine(2-)  (cytosol)
   Genes: 1288492.4.61_5_4.peg

4. UDP-N-acetylglucosamine 2-epimerase, EC 5.1.3.14
   UDP-N-acetyl-alpha-D-glucosamine(2-) <-> UDP-N-acetyl-D-mannosamine  (cytosol)
   Genes: WP_005877920.1 or H318_RS22605

5. beta-1,4-N-acetylmannosaminyltransferase, EC 2.4.1.187
   UDP-N-acetyl-D-mannosamine + Undecaprenyl diphospho N-acetyl-glucosamine <-> N-Acetyl-beta-D-mannosaminyl-1,4-N-acetyl-D- glucosaminyldiphosphoundecaprenol + H+ + UDP  (cytosol)

6. UDP-N-acetyl-D-glucosamine 2-epimerase (Hydrolysis), EC 3.2.1.183, 5.1.3.14, 5.1.3.7
   H2O + UDP-N-acetyl-alpha-D-glucosamine(2-) <-> N-acetyl-D-mannosamine + H+ + UDP  (cytosol)
   Genes: H318_RS22605 or WP_005877920.1

7. N-acetylneuraminate synthase, EC 2.5.1.56, 4.1.3.19
   N-acetyl-D-mannosamine + H2O + Phosphoenolpyruvate -> N-acetylneuraminate + phosphate  (cytosol)
   Genes: WP_005877990.1

8. N-Acetyl-D-Mannosamine Kinase, EC 2.7.1.60
   N-acetyl-D-mannosamine + ATP -> N-acetyl-D-mannosamine 6-phosphate(2-) + ADP + H+  (cytosol)
   Genes: H318_RS23920

9. N-Acetylneuraminate 9-Phosphate Pyruvate-Lyase (Pyruvate-Phosphorylating), EC 2.5.1.57
   N-acetyl-D-mannosamine 6-phosphate(2-) + H2O + Phosphoenolpyruvate -> N-Acetylneuraminate 9-phosphate + phosphate  (cytosol)
   Genes: WP_005877990.1

10. N-acetylmannosamine 6-phosphate epimerase, EC 5.1.3.9
   N-acetyl-D-mannosamine 6-phosphate(2-) <-> N-acetyl-D-glucosamine 6-phosphate(2-)  (cytosol)
   Genes: H318_RS21030 or WP_005877168.1 or H318_RS23310 or WP_005878253.1

11. N-Acetylglucosamine-6-Phosphate Deacetylase, EC 3.5.1.25
   N-acetyl-D-glucosamine 6-phosphate(2-) + H2O -> Acetate + D-Glucosamine 6-phosphate  (cytosol)
   Genes: H318_RS19310 or nagA

12. Glucosamine-6-Phosphate Deaminase, EC 3.5.99.6
   D-Glucosamine 6-phosphate + H2O -> D-Fructose 6-phosphate + Ammonium  (cytosol)
   Genes: WP_005878968.1 or H318_RS24935

13. Glutamine-Fructose-6-Phosphate Transaminase, EC 2.6.1.16
   D-Fructose 6-phosphate + L-glutamine -> D-Glucosamine 6-phosphate + L-glutamate  (cytosol)
   Genes: 1288492.4.2393.peg or 1288492.4.799.peg

14. UDP-N-Acetylglucosamine 4-Epimerase, EC 5.1.3.7
   UDP-N-acetyl-alpha-D-glucosamine(2-) <-> UDP-N-acetyl-D-galactosamine(2-)  (cytosol)
   Genes: H318_RS18550 or H318_RS29570 or WP_005880944.1

15. UDP-N-acetylglucosamine 1-carboxyvinyltransferase (EC 2.5.1.7)
   Phosphoenolpyruvate + UDP-N-acetyl-alpha-D-glucosamine(2-) <-> phosphate + UDP-N-acetyl-3-O-(1-carboxyvinyl)-D-glucosamine  (cytosol)
   Genes: CJZ72_RS01880 or H318_RS18005 or murA or H318_RS23905

16. UDPglucosamine 4-epimerase
   UDP-glucosamine <-> UDP-galactosamine  (cytosol)
   Genes: H318_RS29570 or H318_RS18550 or WP_005880944.1